Ubiquinone and other terpenoid-quinone biosynthesis - Candida albicans
KEGG pathway cal00130
Organism: Candida albicans (Eukaryotes > Fungi > Ascomycetes > Pichiomycetes)
Derived from the reference map by orthology, which does not show that the pathway is active here.
Class: Metabolism > Metabolism of cofactors and vitamins

Ubiquinone (UQ), also called coenzyme Q, and plastoquinone (PQ) are electron carriers in oxidative phosphorylation and photosynthesis, respectively. The quinoid nucleus of ubiquinone is derived from the shikimate pathway; 4-hydroxybenzoate is directly formed from chorismate in bacteria, while it can be formed from either chorismate or tyrosine in yeast. The following biosynthesis of terpenoid moiety involves reactions of prenylation, decarboxylation, and three hydroxylations alternating with three methylations. The order of these reactions are somewhat different between bacteria and yeast. Phylloquinone (vitamin K1), menaquinone (vitamin K2), and tocopherol (vitamin E) are fat-soluble vitamins. Phylloquinone is a compound present in all photosynthetic plants serving as a cofactor for photosystem I-mediated electron transport. Menaquinone is an obligatory component of the electron-transfer pathway in bacteria.

Ubiquinone biosynthesis, eukaryotes, 4-hydroxybenzoate + polyprenyl-PP => ubiquinone (module M00128, complete in this genome):
1) 4-Hydroxybenzoate + all-trans-Polyprenyl diphosphate => 4-Hydroxy-3-polyprenylbenzoate. all-trans-Polyprenyl diphosphate + 4-Hydroxybenzoate <=> 4-Hydroxy-3-polyprenylbenzoate + Diphosphate (R05000, EC 2.5.1.39). Catalysed by 4-hydroxybenzoate polyprenyltransferase: CaO19.7643 (CAALFM_CR10600CA).
2) 4-Hydroxy-3-polyprenylbenzoate => 3,4-Dihydroxy-5-polyprenylbenzoate. 4-Hydroxy-3-polyprenylbenzoate + 2 Reduced [2Fe-2S] ferredoxin + Oxygen + 2 H+ <=> 3,4-Dihydroxy-5-polyprenylbenzoate + 2 Oxidized [2Fe-2S] ferredoxin + H2O (R08770, EC 1.14.15.45). Catalysed by 4-hydroxy-3-polyprenylbenzoate 5-hydroxylase / 2-methoxy-6-polyprenylphenol 4-hydroxylase: COQ6 (CAALFM_C103550CA).
3) 3,4-Dihydroxy-5-polyprenylbenzoate => 3-Methoxy-4-hydroxy-5-polyprenylbenzoate. 3,4-Dihydroxy-5-polyprenylbenzoate + S-Adenosyl-L-methionine <=> 3-Methoxy-4-hydroxy-5-polyprenylbenzoate + S-Adenosyl-L-homocysteine (R08771, EC 2.1.1.114). Catalysed by polyprenyldihydroxybenzoate methyltransferase / 3-demethylubiquinol 3-O-methyltransferase: COQ3 (CAALFM_C601840CA).
4) 3-Methoxy-4-hydroxy-5-polyprenylbenzoate => 2-Polyprenyl-6-methoxyphenol. 3-Methoxy-4-hydroxy-5-polyprenylbenzoate <=> 2-Polyprenyl-6-methoxyphenol + CO2 (R08772, EC 4.1.1.130). Catalysed by 4-hydroxy-3-methoxy-5-polyprenylbenzoate decarboxylase: COQ4 (CAALFM_C103160CA).
5) 2-Polyprenyl-6-methoxyphenol => 2-Methoxy-6-all-trans-polyprenyl-1,4-benzoquinol. 2-Polyprenyl-6-methoxyphenol + 2 Reduced [2Fe-2S] ferredoxin + Oxygen + 2 H+ <=> 2-Methoxy-6-all-trans-polyprenyl-1,4-benzoquinol + 2 Oxidized [2Fe-2S] ferredoxin + H2O (R13426, EC 1.14.15.46). Catalysed by 4-hydroxy-3-polyprenylbenzoate 5-hydroxylase / 2-methoxy-6-polyprenylphenol 4-hydroxylase: COQ6.
6) 2-Methoxy-6-all-trans-polyprenyl-1,4-benzoquinol => 5-Methoxy-2-methyl-3-(all-trans-polyprenyl)benzene-1,4-diol. S-Adenosyl-L-methionine + 2-Methoxy-6-all-trans-polyprenyl-1,4-benzoquinol <=> S-Adenosyl-L-homocysteine + 5-Methoxy-2-methyl-3-(all-trans-polyprenyl)benzene-1,4-diol (R09737, EC 2.1.1.201). Catalysed by 2-methoxy-6-polyprenyl-1,4-benzoquinol methylase: COQ5 (CAALFM_C205470WA).
7) 5-Methoxy-2-methyl-3-(all-trans-polyprenyl)benzene-1,4-diol <=> 2-Polyprenyl-3-methyl-6-methoxy-1,4-benzoquinone. Reaction R13456. No gene is listed for this step.
8) 2-Polyprenyl-3-methyl-6-methoxy-1,4-benzoquinone => 2-Polyprenyl-3-methyl-5-hydroxy-6-methoxy-1,4-benzoquinone. 2-Polyprenyl-3-methyl-6-methoxy-1,4-benzoquinone + NADH + Oxygen <=> 2-Polyprenyl-3-methyl-5-hydroxy-6-methoxy-1,4-benzoquinone + NAD+ + H2O (R13408, EC 1.14.13.253). Catalysed by 3-demethoxyubiquinone 3-hydroxylase (NADH): CaO19.1940 (CAALFM_C501290CA).
9) 2-Polyprenyl-3-methyl-5-hydroxy-6-methoxy-1,4-benzoquinone <=> Ubiquinone. 2-Polyprenyl-3-methyl-5-hydroxy-6-methoxy-1,4-benzoquinone + S-Adenosyl-L-methionine <=> Ubiquinone + S-Adenosyl-L-homocysteine (R08781, EC 2.1.1.64). Catalysed by polyprenyldihydroxybenzoate methyltransferase / 3-demethylubiquinol 3-O-methyltransferase: COQ3.

Further reactions:
4-Hydroxy-3-polyprenylbenzoate => 2-Polyprenylphenol. 2-Polyprenylphenol + CO2 <=> 4-Hydroxy-3-polyprenylbenzoate (R04985, EC 4.1.1.98). Catalysed by flavin prenyltransferase: PAD1 (CAALFM_C603630WA).
5-Methoxy-2-methyl-3-(all-trans-polyprenyl)benzene-1,4-diol => 3-Demethylubiquinol. 5-Methoxy-2-methyl-3-(all-trans-polyprenyl)benzene-1,4-diol + Reduced acceptor + Oxygen <=> 3-Demethylubiquinol + Acceptor + H2O (R12067, EC 1.14.99.60). Catalysed by 3-demethoxyubiquinol 3-hydroxylase: CaO19.1940.
Phylloquinone => Phylloquinol. Phylloquinone + NADH + H+ <=> Phylloquinol + NAD+ (R03816, EC 1.6.5.2). Catalysed by NAD(P)H dehydrogenase (quinone): PST1 (CAALFM_C206870CA), PST2 (CAALFM_C208640CA), YCP4 (CAALFM_CR05380CA), PST3 (CAALFM_CR05390WA).
Links 2-Polyprenyl-3-methyl-6-methoxy-1,4-benzoquinone and 2-Polyprenyl-3-methyl-5-hydroxy-6-methoxy-1,4-benzoquinone. 2-Polyprenyl-3-methyl-6-methoxy-1,4-benzoquinone + Reduced acceptor + Oxygen <=> 2-Polyprenyl-3-methyl-5-hydroxy-6-methoxy-1,4-benzoquinone + Acceptor + H2O (R08775, EC 1.14.13.-). Catalysed by 3-demethoxyubiquinol 3-hydroxylase: CaO19.1940.
Menaquinone => Menaquinol. Menaquinone + H+ + NADH <=> Menaquinol + NAD+ (R02964, EC 1.6.5.2). Catalysed by NAD(P)H dehydrogenase (quinone): PST1, PST2, YCP4, PST3.
L-Tyrosine => 3-(4-Hydroxyphenyl)pyruvate. L-Tyrosine + 2-Oxoglutarate <=> 3-(4-Hydroxyphenyl)pyruvate + L-Glutamate (R00734, EC 2.6.1.5, 2.6.1.57). Catalysed by aromatic amino acid aminotransferase I / 2-aminoadipate transaminase: ARO8 (CAALFM_C200340CA).
3-(4-Hydroxyphenyl)pyruvate => Homogentisate. 3-(4-Hydroxyphenyl)pyruvate + Oxygen <=> Homogentisate + CO2 (R02521, EC 1.13.11.27). Catalysed by 4-hydroxyphenylpyruvate dioxygenase: CaO19.5499 (CAALFM_C206350CA).
2-Hexaprenyl-3-methyl-5-hydroxy-6-methoxy-1,4-benzoquinone => Ubiquinone. 2-Hexaprenyl-3-methyl-5-hydroxy-6-methoxy-1,4-benzoquinone + S-Adenosyl-L-methionine <=> Ubiquinone-6 + S-Adenosyl-L-homocysteine (R02175, EC 2.1.1.64). Catalysed by polyprenyldihydroxybenzoate methyltransferase / 3-demethylubiquinol 3-O-methyltransferase: COQ3.
S-Adenosyl-L-methionine + 3-Demethylubiquinone-9 <=> S-Adenosyl-L-homocysteine + Ubiquinone-9 (R07235, EC 2.1.1.64). Catalysed by polyprenyldihydroxybenzoate methyltransferase / 3-demethylubiquinol 3-O-methyltransferase: COQ3.
2-Polyprenyl-6-methoxyphenol + Oxygen <=> 2-Polyprenyl-6-methoxy-1,4-benzoquinone + H2O (R08773, EC 1.14.13.-). Catalysed by 4-hydroxy-3-polyprenylbenzoate 5-hydroxylase / 2-methoxy-6-polyprenylphenol 4-hydroxylase: COQ6.
2-Polyprenyl-6-methoxy-1,4-benzoquinone + S-Adenosyl-L-methionine <=> 2-Polyprenyl-3-methyl-6-methoxy-1,4-benzoquinone + S-Adenosyl-L-homocysteine (R08774). Catalysed by 2-methoxy-6-polyprenyl-1,4-benzoquinol methylase: COQ5.

Compounds on the reference map, across all species:
L-Tyrosine; 4-Hydroxybenzoate; p-Coumaroyl-CoA; Chorismate; Geranyl diphosphate; Geranylgeranyl diphosphate; Ubiquinol; Ubiquinone; trans-Cinnamate; Homogentisate; 4-Coumarate; Menaquinone; Isochorismate; 3-(4-Hydroxyphenyl)pyruvate; Phylloquinone; alpha-Tocopherol; gamma-Tocopherol; 2-Succinylbenzoate; 4-Hydroxybenzoyl-CoA; 2-Succinylbenzoyl-CoA; Phylloquinol; 1,4-Dihydroxy-2-naphthoate; (R)-3-(4-Hydroxyphenyl)lactate; 4-(beta-D-Glucosyloxy)benzoate; all-trans-Nonaprenyl diphosphate; Phytyl diphosphate; 2-Polyprenylphenol; (1R,6R)-6-Hydroxy-2-succinylcyclohexa-2,4-diene-1-carboxylate; Menaquinol; all-trans-Polyprenyl diphosphate; 4-Hydroxy-3-polyprenylbenzoate; Vitamin K1 epoxide; Spirodilactone; Geranylhydroquinone; 2-Phytyl-1,4-naphthoquinone; delta-Tocopherol; beta-Tocopherol; alpha-Tocotrienol; beta-Tocotrienol; gamma-Tocotrienol; delta-Tocotrienol; 1,4-Dihydroxy-2-naphthoyl-CoA; 2-Methyl-6-phytylquinol; 2,3-Dimethyl-5-phytylquinol; 2-Succinyl-5-enolpyruvyl-6-hydroxy-3-cyclohexene-1-carboxylate; Plastoquinol-9; Futalosine; Dehypoxanthine futalosine; Cyclic dehypoxanthine futalosine; 1,4-Dihydroxy-6-naphthoate; Shikonin; 2-Polyprenyl-6-hydroxyphenol; 2-Polyprenyl-6-methoxyphenol; 3,4-Dihydroxy-5-polyprenylbenzoate; 3-Methoxy-4-hydroxy-5-polyprenylbenzoate; 2-Polyprenyl-3-methyl-6-methoxy-1,4-benzoquinone; 2-Polyprenyl-3-methyl-5-hydroxy-6-methoxy-1,4-benzoquinone; 2-Methyl-6-solanyl-1,4-benzoquinol; Geranyl-hydroxybenzoate; 3''-Hydroxy-geranylhydroquinone; Deoxyshikonin; Dihydroechinofuran; Dihydroshikonofuran; Demethylmenaquinol; 2-Methoxy-6-all-trans-polyprenyl-1,4-benzoquinol; 5-Methoxy-2-methyl-3-(all-trans-polyprenyl)benzene-1,4-diol; 2,3-Epoxymenaquinone; 6-Geranylgeranyl-2-methylbenzene-1,4-diol; 6-Geranylgeranyl-2,3-dimethylbenzene-1,4-diol; 3-[(1-Carboxyvinyl)oxy]benzoate; 6-Amino-6-deoxyfutalosine; Demethylphylloquinol; 3-Demethylubiquinol; 2-Carboxy-1,4-naphthoquinone

Modules complete in this genome:
Ubiquinone biosynthesis, eukaryotes, 4-hydroxybenzoate + polyprenyl-PP => ubiquinone (M00128)

Related pathways:
Oxidative phosphorylation; Phenylalanine, tyrosine and tryptophan biosynthesis; Terpenoid backbone biosynthesis

References:
Ward MJ et al. A derivative of the menaquinone precursor 1,4-dihydroxy-2-naphthoate is involved in the reductive transformation of carbon tetrachloride by aerobically grown Shewanella oneidensis MR-1. Appl Microbiol Biotechnol 63:571-7 (2004) doi:10.1007/s00253-003-1407-3
Monzingo AF et al. The X-ray structure of Escherichia coli RraA (MenG), A protein inhibitor of RNA processing. J Mol Biol 332:1015-24 (2003) doi:10.1016/S0022-2836(03)00970-7
Johnson TW et al. Recruitment of a foreign quinone into the A1 site of photosystem I. In vivo replacement of plastoquinone-9 by media-supplemented naphthoquinones in phylloquinone biosynthetic pathway mutants of Synechocystis sp. PCC 6803. J Biol Chem 276:39512-21 (2001) doi:10.1074/jbc.M104040200
Wade Johnson T et al. The menD and menE homologs code for 2-succinyl-6-hydroxyl-2,4-cyclohexadiene-1-carboxylate synthase and O-succinylbenzoic acid-CoA synthase in the phylloquinone biosynthetic pathway of Synechocystis sp. PCC 6803. Biochim Biophys Acta 1557:67-76 (2003) doi:10.1016/S0005-2728(02)00396-1
Gin P et al. The Saccharomyces cerevisiae COQ6 gene encodes a mitochondrial flavin-dependent monooxygenase required for coenzyme Q biosynthesis. J Biol Chem 278:25308-16 (2003) doi:10.1074/jbc.M303234200
Jiang M et al. Identification and Characterization of (1R,6R)-2-Succinyl-6-hydroxy-2,4-cyclohexadiene-1-carboxylate Synthase in the Menaquinone Biosynthesis of Escherichia coli. Biochemistry 47:3426-34 (2008) doi:10.1021/bi7023755
Jiang M et al. Menaquinone biosynthesis in Escherichia coli: identification of 2-succinyl-5-enolpyruvyl-6-hydroxy-3-cyclohexene-1-carboxylate as a novel intermediate and re-evaluation of MenD activity. Biochemistry 46:10979-89 (2007) doi:10.1021/bi700810x
Jiang M et al. Determination of the stereochemistry of 2-succinyl-5-enolpyruvyl-6-hydroxy-3- cyclohexene-1-carboxylate, a key intermediate in menaquinone biosynthesis. Org Lett 9:4765-7 (2007) doi:10.1021/ol702126m
Hiratsuka T et al. An alternative menaquinone biosynthetic pathway operating in microorganisms. Science 321:1670-3 (2008) doi:10.1126/science.1160446
Loscher R and Heide L. Biosynthesis of p-Hydroxybenzoate from p-Coumarate and p-Coumaroyl-Coenzyme A in Cell-Free Extracts of Lithospermum erythrorhizon Cell Cultures. Plant Physiol 106:271-279 (1994) doi:10.1104/pp.106.1.271
Meganathan R. Ubiquinone biosynthesis in microorganisms. FEMS Microbiol Lett 203:131-9 (2001) doi:10.1111/j.1574-6968.2001.tb10831.x
Cheng Z et al. Highly divergent methyltransferases catalyze a conserved reaction in tocopherol and plastoquinone synthesis in cyanobacteria and photosynthetic eukaryotes. Plant Cell 15:2343-56 (2003) doi:10.1105/tpc.013656
Sadre R et al. Characterization of homogentisate prenyltransferases involved in plastoquinone-9 and tocochromanol biosynthesis. FEBS Lett 580:5357-62 (2006) doi:10.1016/j.febslet.2006.09.002
Hofius D and Sonnewald U. Vitamin E biosynthesis: biochemistry meets cell biology. Trends Plant Sci 8:6-8 (2003) doi:10.1016/S1360-1385(02)00002-X
Kawamukai M. Biosynthesis, bioproduction and novel roles of ubiquinone. J Biosci Bioeng 94:511-7 (2002) doi:10.1016/S1389-1723(02)80188-8
Tie JK et al. Functional study of the vitamin K cycle in mammalian cells. Blood 117:2967-74 (2011) doi:10.1182/blood-2010-08-304303
Zhou L et al. The diffusible factor synthase XanB2 is a bifunctional chorismatase that links the shikimate pathway to ubiquinone and xanthomonadins biosynthetic pathways. Mol Microbiol 87:80-93 (2013) doi:10.1111/mmi.12084
